L-valine biosynthesis in Companilactobacillus mindensis DSM 14500

Class: Amino-acid biosynthesis. Proteins placed by automatic annotation (unreviewed entries).

Sub-pathway: L-valine from pyruvate
Step 4 of 4: branched-chain-amino-acid transaminase (EC 2.6.1.42). Genes: FD29_GL001272 (A0A0R1QP78)
  L-leucine + 2-oxoglutarate = 4-methyl-2-oxopentanoate + L-glutamate [RHEA:18321]
  L-valine + 2-oxoglutarate = 3-methyl-2-oxobutanoate + L-glutamate [RHEA:24813]
  L-isoleucine + 2-oxoglutarate = (S)-3-methyl-2-oxopentanoate + L-glutamate [RHEA:24801]
